One subsystem of Gut microbiome atlas model msp_1371, a genome-scale metabolic model of unclassified Muribaculaceae (metagenomic species pangenome msp_1371): 10 reactions.
The model file names no subsystems; reactions are grouped by the subsystem or pathway that their identifiers have in BiGG, VMH, KEGG or MetaCyc, so a group may be only a fragment of its pathway.

- H2O + N-acetyl-LL-2,6-diaminopimelate -> Acetate + LL-2,6-Diaminopimelate in the cytosol. N6-Acetyl-LL-2,6-diaminoheptanedioate amidohydrolase (EC 3.5.1.47), no gene assigned.
- LL-2,6-Diaminopimelate <-> meso-2,6-Diaminopimelate in the cytosol. LL-2,6-Diaminoheptanedioate 2-epimerase (EC 5.1.1.7), no gene assigned.
- H+ + meso-2,6-Diaminopimelate -> CO2 + L-Lysine in the cytosol. meso-2,6-Diaminoheptanedioate carboxy-lyase (EC 4.1.1.20), no gene assigned.
- NADH + 2-Oxoglutarate + L-Lysine + H+ -> H2O + NAD + Saccharopine in the cytosol. N6-(L-1,3-Dicarboxypropyl)-L-lysine:NAD+ oxidoreductase (EC 1.5.1.7), no gene assigned.
- H2O + NADP + meso-2,6-Diaminopimelate <-> NADPH + NH3 + H+ + L-2-Amino-6-oxopimelate in the cytosol. meso-2,6-diaminoheptanedioate:NADP+ oxidoreductase (deaminating) (EC 1.4.1.16), no gene assigned.
- ATP + meso-2,6-Diaminopimelate + UDP-N-acetylmuramoyl-L-alanyl-D-glutamate -> ADP + Phosphate + H+ + UDP-N-acetylmuramoyl-L-alanyl-D-gamma-glutamyl-meso-2-6-diaminopimelate in the cytosol. UDP-N-acetylmuramoyl-L-alanyl-D-glutamate:meso-2,6- (EC 6.3.2.13), no gene assigned.
- ATP + Ala-Ala + UDP-N-acetylmuramoyl-L-alanyl-D-gamma-glutamyl-meso-2-6-diaminopimelate -> ADP + Phosphate + H+ + UDP-N-acetylmuramoyl-L-alanyl-D-glutamyl-6-carboxy-L-lysyl-D-alanyl- D-alanine in the cytosol. UDP-N-acetylmuramoyl-L-alanyl-D-glutamyl-meso-2,6- (EC 6.3.2.10, 6.3.2.15), no gene assigned.
- NADP + tetrahydrodipicolinate <-> NADPH + H+ + Dihydrodipicolinate in the cytosol. 2,3,4,5-Tetrahydrodipicolinate:NADP+ oxidoreductase (EC 1.3.1.26), no gene assigned.
- H2O + Acetyl-CoA + tetrahydrodipicolinate <-> CoA + L-2-Acetamido-6-oxopimelate in the cytosol. Acetyl-CoA:L-2,3,4,5-tetrahydrodipicolinate N2-acetyltransferase (EC 2.3.1.89), no gene assigned.
- 2-Oxoglutarate + N-acetyl-LL-2,6-diaminopimelate <-> L-Glutamate + L-2-Acetamido-6-oxopimelate in the cytosol. Acetyl-L,L-diaminopimelate aminotransferase (EC 2.6.1.-), no gene assigned.

Subsystem: Lysine biosynthesis